XMP biosynthesis via de novo pathway in Aplosporella prunicola CBS 121167

Class: Purine metabolism. Proteins placed by automatic annotation (unreviewed entries).

Sub-pathway: XMP from IMP
Step 1 of 1: IMP dehydrogenase (EC 1.1.1.205). Genes: K452DRAFT_290858 (A0A6A6B5L8)
  IMP + NAD(+) + H2O = XMP + NADH + H(+) [RHEA:11708]
